Spermidine biosynthesis in Nocardia cyriacigeorgica GUH-2

Class: Amine and polyamine biosynthesis. Proteins placed by automatic annotation (unreviewed entries).

Sub-pathway: spermidine from putrescine
Step 1 of 1: spermidine synthase (EC 2.5.1.16). Genes: speE (NOCYR_3687, H6R351), speE (NOCYR_4108, H6R8B8)
  S-adenosyl 3-(methylsulfanyl)propylamine + putrescine = S-methyl-5'-thioadenosine + spermidine + H(+) [RHEA:12721]
